A KEGG organism pathway
Organism: Microvirga sp. 17 mud 1-3 (Prokaryotes > Bacteria > Alphaproteobacteria > Microvirga)
Genes are placed on KEGG's reference pathway by orthology. The organism may not use every step.

## Reaction sequence 1
Step 1: Pyruvate => (S)-2-Acetolactate. (S)-2-Acetolactate + CO2 <=> 2 Pyruvate (R00226, EC 2.2.1.6). Catalysed by acetolactate synthase I/II/III large subunit: C4E04_04200, C4E04_05775, C4E04_14275, C4E04_18815; acetolactate synthase I/III small subunit: C4E04_05785.
Step 2: (S)-2-Acetolactate <=> 3-Hydroxy-3-methyl-2-oxobutanoic acid (R05071, EC 1.1.1.86). Catalysed by ketol-acid reductoisomerase: C4E04_05800.
Step 3: 3-Hydroxy-3-methyl-2-oxobutanoic acid <=> (R)-2,3-Dihydroxy-3-methylbutanoate. (R)-2,3-Dihydroxy-3-methylbutanoate + NADP+ <=> 3-Hydroxy-3-methyl-2-oxobutanoic acid + NADPH + H+ (R04440, EC 1.1.1.86). Catalysed by ketol-acid reductoisomerase: C4E04_05800.
  Alternative to steps 2-3: (S)-2-Acetolactate => (R)-2,3-Dihydroxy-3-methylbutanoate. (R)-2,3-Dihydroxy-3-methylbutanoate + NADP+ <=> (S)-2-Acetolactate + NADPH + H+ (R04439, EC 1.1.1.86). Catalysed by ketol-acid reductoisomerase: C4E04_05800.
Step 4: (R)-2,3-Dihydroxy-3-methylbutanoate => 3-Methyl-2-oxobutanoic acid. (R)-2,3-Dihydroxy-3-methylbutanoate <=> 3-Methyl-2-oxobutanoic acid + H2O (R04441, EC 4.2.1.9). Catalysed by dihydroxy-acid dehydratase: ilvD (C4E04_08310), C4E04_12250.
Step 5: 3-Methyl-2-oxobutanoic acid => L-Valine. L-Valine + 2-Oxoglutarate <=> 3-Methyl-2-oxobutanoic acid + L-Glutamate (R01214, EC 2.6.1.42). Catalysed by branched-chain amino acid aminotransferase: C4E04_05285, C4E04_13425.
Step 6: New starting compound: 2-Oxobutanoate => (S)-2-Aceto-2-hydroxybutanoate. Pyruvate + 2-Oxobutanoate <=> (S)-2-Aceto-2-hydroxybutanoate + CO2 (R08648, EC 2.2.1.6). Catalysed by acetolactate synthase I/II/III large subunit: C4E04_04200, C4E04_05775, C4E04_14275, C4E04_18815; acetolactate synthase I/III small subunit: C4E04_05785.
Step 7: (S)-2-Aceto-2-hydroxybutanoate <=> (R)-3-Hydroxy-3-methyl-2-oxopentanoate (R05069, EC 1.1.1.86). Catalysed by ketol-acid reductoisomerase: C4E04_05800.
Step 8: (R)-3-Hydroxy-3-methyl-2-oxopentanoate <=> (R)-2,3-Dihydroxy-3-methylpentanoate. (R)-2,3-Dihydroxy-3-methylpentanoate + NADP+ <=> (R)-3-Hydroxy-3-methyl-2-oxopentanoate + NADPH + H+ (R05068, EC 1.1.1.86). Catalysed by ketol-acid reductoisomerase: C4E04_05800.
Step 9: (R)-2,3-Dihydroxy-3-methylpentanoate => (S)-3-Methyl-2-oxopentanoic acid. (R)-2,3-Dihydroxy-3-methylpentanoate <=> (S)-3-Methyl-2-oxopentanoic acid + H2O (R05070, EC 4.2.1.9). Catalysed by dihydroxy-acid dehydratase: ilvD, C4E04_12250.
Step 10: (S)-3-Methyl-2-oxopentanoic acid => L-Isoleucine. L-Isoleucine + 2-Oxoglutarate <=> (S)-3-Methyl-2-oxopentanoic acid + L-Glutamate (R02199, EC 2.6.1.42). Catalysed by branched-chain amino acid aminotransferase: C4E04_05285, C4E04_13425.

## Reaction sequence 2
Step 1: 3-Methyl-2-oxobutanoic acid + Acetyl-CoA => alpha-Isopropylmalate. alpha-Isopropylmalate + CoA <=> Acetyl-CoA + 3-Methyl-2-oxobutanoic acid + H2O (R01213, EC 2.3.3.13). Catalysed by 2-isopropylmalate synthase: C4E04_05835, C4E04_13225.
Step 2: alpha-Isopropylmalate <=> (2R,3S)-3-Isopropylmalate. alpha-Isopropylmalate <=> 2-Isopropylmaleate + H2O (R03968, EC 4.2.1.33). Catalysed by 3-isopropylmalate/(R)-2-methylmalate dehydratase large subunit: leuC (C4E04_00295); 3-isopropylmalate/(R)-2-methylmalate dehydratase small subunit: leuD (C4E04_00330). Then: (2R,3S)-3-Isopropylmalate <=> 2-Isopropylmaleate + H2O (R04001, EC 4.2.1.33). Catalysed by 3-isopropylmalate/(R)-2-methylmalate dehydratase large subunit: leuC; 3-isopropylmalate/(R)-2-methylmalate dehydratase small subunit: leuD.
Step 3: (2R,3S)-3-Isopropylmalate => 4-Methyl-2-oxopentanoate. (2R,3S)-3-Isopropylmalate + NAD+ <=> (2S)-2-Isopropyl-3-oxosuccinate + NADH + H+ (R04426, EC 1.1.1.85). Catalysed by 3-isopropylmalate dehydrogenase: C4E04_06095, leuB (C4E04_19885). Then: 4-Methyl-2-oxopentanoate + CO2 <=> (2S)-2-Isopropyl-3-oxosuccinate (R01652). Non-enzymatic.

## Reaction sequence 3 (genes listed for only part of it)
Step 1: Pyruvate => (R)-2-Methylmalate. Reaction R07399. No gene is listed for this step.
Step 2: (R)-2-Methylmalate => 2-Methylmaleate. (R)-2-Methylmalate <=> 2-Methylmaleate + H2O (R03896, EC 4.2.1.35). Catalysed by 3-isopropylmalate/(R)-2-methylmalate dehydratase large subunit: leuC; 3-isopropylmalate/(R)-2-methylmalate dehydratase small subunit: leuD.
Step 3: 2-Methylmaleate => D-erythro-3-Methylmalate. 2-Methylmaleate + H2O <=> D-erythro-3-Methylmalate (R03898, EC 4.2.1.35). Catalysed by 3-isopropylmalate/(R)-2-methylmalate dehydratase large subunit: leuC; 3-isopropylmalate/(R)-2-methylmalate dehydratase small subunit: leuD.
Step 4: D-erythro-3-Methylmalate => 2-Oxobutanoate. 2-Oxobutanoate + CO2 + NADH + H+ <=> D-erythro-3-Methylmalate + NAD+ (R00994, EC 1.1.1.85). Catalysed by 3-isopropylmalate dehydrogenase: C4E04_06095, leuB.

## Further reactions
  L-Threonine => 2-Oxobutanoate. L-Threonine <=> 2-Oxobutanoate + Ammonia (R00996, EC 4.3.1.19). Catalysed by threonine dehydratase: C4E04_03210, C4E04_04255, C4E04_09605, eutB (C4E04_10115), C4E04_19855.
  L-Leucine <=> 4-Methyl-2-oxopentanoate. L-Leucine + 2-Oxoglutarate <=> 4-Methyl-2-oxopentanoate + L-Glutamate (R01090, EC 2.6.1.42). Catalysed by branched-chain amino acid aminotransferase: C4E04_05285, C4E04_13425.

Name of this pathway: Valine, leucine and isoleucine biosynthesis - Microvirga sp. 17 mud 1-3
KEGG pathway miv00290
Class: Metabolism > Amino acid metabolism

## Modules complete in this genome
  Valine/isoleucine biosynthesis, pyruvate => valine / 2-oxobutanoate => isoleucine (M00019)
  Isoleucine biosynthesis, threonine => 2-oxobutanoate => isoleucine (M00570)
  Leucine biosynthesis, 2-oxoisovalerate => 2-oxoisocaproate (M00432)
